Urate degradation in Neobacillus bataviensis

Class: Purine metabolism. Proteins placed by automatic annotation (unreviewed entries).

Sub-pathway: (S)-allantoin from urate
Step 3 of 3: 2-oxo-4-hydroxy-4-carboxy-5-ureidoimidazoline decarboxylase (EC 4.1.1.97). Genes: FB550_105165 (A0A561DEJ7)
  5-hydroxy-2-oxo-4-ureido-2,5-dihydro-1H-imidazole-5-carboxylate + H(+) = (S)-allantoin + CO2 [RHEA:26301]
